# Pantothenate and CoA biosynthesis - Modestobacter sp. L9-4
KEGG pathway mom00770
Organism: Modestobacter sp. L9-4 (Prokaryotes > Bacteria > Actinomycetota > Modestobacter)
Derived from the reference map by orthology, which does not show that the pathway is active here.
Only part of this genome's gene assignments is listed here.
Class: Metabolism > Metabolism of cofactors and vitamins

[Coenzyme A biosynthesis, pantothenate => CoA (module M00120, complete in this genome)]
1. Pantothenate => D-4'-Phosphopantothenate. ATP + Pantothenate <=> ADP + D-4'-Phosphopantothenate (R03018, EC 2.7.1.33). Catalysed by type I pantothenate kinase: coaA (KUM42_00450).
2. D-4'-Phosphopantothenate => (R)-4'-Phosphopantothenoyl-L-cysteine. Reaction R04230 or R04231.
3. (R)-4'-Phosphopantothenoyl-L-cysteine => Pantetheine 4'-phosphate. Reaction R03269.
4. Pantetheine 4'-phosphate <=> Dephospho-CoA. ATP + Pantetheine 4'-phosphate <=> Diphosphate + Dephospho-CoA (R03035, EC 2.7.7.3). Catalysed by pantetheine-phosphate adenylyltransferase: coaD (KUM42_05165).
5. Dephospho-CoA => CoA. ATP + Dephospho-CoA <=> ADP + CoA (R00130, EC 2.7.1.24). Catalysed by dephospho-CoA kinase: coaE (KUM42_19000).

[Further reactions]
- 3-Methyl-2-oxobutanoic acid => 2-Dehydropantoate. 5,10-Methylenetetrahydrofolate + 3-Methyl-2-oxobutanoic acid + H2O <=> Tetrahydrofolate + 2-Dehydropantoate (R01226, EC 2.1.2.11). Catalysed by 3-methyl-2-oxobutanoate hydroxymethyltransferase: panB (KUM42_17975).
- (R)-Pantoate + beta-Alanine => Pantothenate. ATP + (R)-Pantoate + beta-Alanine <=> AMP + Diphosphate + Pantothenate (R02473, EC 6.3.2.1). Catalysed by pantoate--beta-alanine ligase: panC (KUM42_13290).
- Pyruvate => (S)-2-Acetolactate. (S)-2-Acetolactate + CO2 <=> 2 Pyruvate (R00226, EC 2.2.1.6). Catalysed by acetolactate synthase I/III small subunit: ilvN (KUM42_05350).
- (S)-2-Acetolactate => (R)-2,3-Dihydroxy-3-methylbutanoate. (R)-2,3-Dihydroxy-3-methylbutanoate + NADP+ <=> (S)-2-Acetolactate + NADPH + H+ (R04439, EC 1.1.1.86). Catalysed by ketol-acid reductoisomerase: ilvC (KUM42_05345).
- (R)-2,3-Dihydroxy-3-methylbutanoate => 3-Methyl-2-oxobutanoic acid. (R)-2,3-Dihydroxy-3-methylbutanoate <=> 3-Methyl-2-oxobutanoic acid + H2O (R04441, EC 4.2.1.9). Catalysed by dihydroxy-acid dehydratase: ilvD (KUM42_05370).
- Pantetheine => Pantetheine 4'-phosphate. ATP + Pantetheine <=> ADP + Pantetheine 4'-phosphate (R02971, EC 2.7.1.33). Catalysed by type I pantothenate kinase: coaA.
- N-((R)-Pantothenoyl)-L-cysteine => (R)-4'-Phosphopantothenoyl-L-cysteine. ATP + N-((R)-Pantothenoyl)-L-cysteine <=> ADP + (R)-4'-Phosphopantothenoyl-L-cysteine (R04391, EC 2.7.1.33). Catalysed by type I pantothenate kinase: coaA.

[Modules complete in this genome]
- Valine/isoleucine biosynthesis, pyruvate => valine / 2-oxobutanoate => isoleucine (M00019)
- Pantothenate biosynthesis, valine/L-aspartate => pantothenate (M00119)
- Coenzyme A biosynthesis, pantothenate => CoA (M00120)
